A KEGG organism pathway
Organism: Methanococcus maripaludis OS7 (Prokaryotes > Archaea > Methanobacteriota > Methanococcus)
Genes are placed on KEGG's reference pathway by orthology. The organism may not use every step.

Genes
- uvrA (MMOS7_07750): UvrABC system protein A [K03701]
- uvrB (MMOS7_07730): uvrABC system protein B [K03702]
- uvrC (MMOS7_07740): UvrABC system protein C [K03703]
- rpa (MMOS7_11270): replication factor A [K07466]
- pcn (MMOS7_18260): DNA polymerase sliding clamp [K04802]
- lig (MMOS7_10620): DNA ligase [K10747; EC 6.5.1.1, 6.5.1.6, 6.5.1.7]

Name of this pathway: Nucleotide excision repair - Methanococcus maripaludis OS7
KEGG pathway mmao03420
Class: Genetic Information Processing > Replication and repair

Nucleotide excision repair (NER) is a mechanism to recognize and repair bulky DNA damage caused by compounds, environmental carcinogens, and exposure to UV-light. In humans hereditary defects in the NER pathway are linked to at least three diseases: xeroderma pigmentosum (XP), Cockayne syndrome (CS), and trichothiodystrophy (TTD). The repair of damaged DNA involves at least 30 polypeptides within two different sub-pathways of NER known as transcription-coupled repair (TCR-NER) and global genome repair (GGR-NER). TCR refers to the expedited repair of lesions located in the actively transcribed strand of genes by RNA polymerase II (RNAP II). In GGR-NER the first step of damage recognition involves XPC-hHR23B complex together with XPE complex (in prokaryotes, uvrAB complex). The following steps of GGR-NER and TCR-NER are similar.
